Pathway: D-Amino acid metabolism - Candidatus Desulfobacillus denitrificans
KEGG pathway ddz00470
Organism: Candidatus Desulfobacillus denitrificans (Prokaryotes > Bacteria > Betaproteobacteria > Desulfobacillus)
Genes are placed on KEGG's reference pathway by orthology. The organism may not use every step.
Class: Metabolism > Metabolism of other amino acids

[Reactions]
  D-Ornithine <=> 5-Amino-2-oxopentanoic acid. D-Ornithine + 2-Oxo acid <=> 5-Amino-2-oxopentanoic acid + D-Amino acid (R02459, EC 2.6.1.21). Catalysed by D-alanine transaminase: DSYM_29080.
  D-Arginine <=> 5-Guanidino-2-oxopentanoate. D-Arginine + 2-Oxo acid <=> 5-Guanidino-2-oxopentanoate + D-Amino acid (R02924, EC 2.6.1.21). Catalysed by D-alanine transaminase: DSYM_29080.
  L-Alanine <=> D-Alanine (R00401, EC 5.1.1.1). Catalysed by alanine racemase: DSYM_14610.
  D-Alanine <=> Pyruvate. D-Alanine + 2-Oxoglutarate <=> Pyruvate + D-Glutamate (R01148, EC 2.6.1.21). Catalysed by D-alanine transaminase: DSYM_29080.
  D-Alanine => D-Alanyl-D-alanine. ATP + 2 D-Alanine <=> ADP + Orthophosphate + D-Alanyl-D-alanine (R01150, EC 6.3.2.4). Catalysed by D-alanine-D-alanine ligase: DSYM_06590.
  D-Alanine <=> Pyruvate. D-Amino acid + Pyruvate <=> 2-Oxo acid + D-Alanine (R01344, EC 2.6.1.21). Catalysed by D-alanine transaminase: DSYM_29080.
  D-Glutamate => UDP-N-acetylmuramoyl-L-alanyl-D-glutamate. ATP + UDP-N-acetylmuramoyl-L-alanine + D-Glutamate <=> ADP + Orthophosphate + UDP-N-acetylmuramoyl-L-alanyl-D-glutamate (R02783, EC 6.3.2.9). Catalysed by UDP-N-acetylmuramoylalanine--D-glutamate ligase: DSYM_06540.
  L-Glutamate <=> D-Glutamate (R00260, EC 5.1.1.3). Catalysed by glutamate racemase: DSYM_09290.
  D-Phenylalanine => Phenylpyruvate. D-Phenylalanine + H2O + Quinone <=> Phenylpyruvate + Ammonia + Hydroquinone (R01374, EC 1.4.5.1). Catalysed by D-amino-acid dehydrogenase: DSYM_05310.
  D-Phenylalanine <=> Phenylpyruvate. D-Phenylalanine + 2-Oxoglutarate <=> Phenylpyruvate + D-Glutamate (R01582, EC 2.6.1.21). Catalysed by D-alanine transaminase: DSYM_29080.
  LL-2,6-Diaminoheptanedioate <=> meso-2,6-Diaminoheptanedioate (R02735, EC 5.1.1.7). Catalysed by diaminopimelate epimerase: DSYM_27340.
  meso-2,6-Diaminoheptanedioate => L-Lysine. meso-2,6-Diaminoheptanedioate <=> L-Lysine + CO2 (R00451, EC 4.1.1.20). Catalysed by diaminopimelate decarboxylase: DSYM_27180.
  D-Lysine => 6-Amino-2-oxohexanoate. D-Lysine + 2-Oxo acid <=> 6-Amino-2-oxohexanoate + D-Amino acid (R02851, EC 2.6.1.21). Catalysed by D-alanine transaminase: DSYM_29080.
